# Lipid metabolism > glycerolipid metabolism > diacylglycerol biosynthesis > phosphatidate phosphatase (LPP-alpha)

Organism: Solanum lycopersicum
Source: MapMan bin assignment (MapMan store resource 539)

Genes assigned to this bin (7):
LOC101257361, LOC101260497, LOC101267988, LOC101268277, LOC101268570, Solyc04g025370, Solyc07g039540

Identifier: 5.2.2.1
Parent bin: Lipid metabolism > glycerolipid metabolism > diacylglycerol biosynthesis
